Carbon fixation pathways in prokaryotes - Vibrio coralliilyticus RE98
KEGG pathway vcy00720
Organism: Vibrio coralliilyticus RE98 (Prokaryotes > Bacteria > other Gammaproteobacteria > Vibrio)
The steps and any description are KEGG's general ones. This genome's genes are matched to them by orthology.
Class: Metabolism > Energy metabolism

Carbon fixation is an important pathway for autotrophs living in various environments. Plants and cyanobacteria fix CO2 as organic compounds using solar energy mainly by the reductive pentose phosphate cycle (also called Calvin cycle, Calvin-Benson cycle, or Calvin-Benson-Bassham cycle). There are, at least, five additional carbon fixation pathways known to exist in autotrophic bacteria and archaea, which differ in reducing compounds, energy source, and oxygen sensitivity of enzymes. (i) The reductive citric acid cycle (Arnon-Buchanan cycle) is found in microaerophiles and anaerobes, such as green sulfur bacteria. In one complete turn of this cycle, four molecules of CO2 are fixed by the enzymes that are sensitive to oxygen, resulting in the production of one molecule of oxaloacetate, which is itself an intermediate of the cycle. (ii) The reductive acetyl-CoA pathway (Wood-Ljungdahl pathway) is found in strictly anaerobic bacteria and archaea (Proteobacteria, Planctomycetes, Spirochaetes, and Euryarchaeota), some of which are methane-forming. A bifunctional enzyme, carbon monoxide dehydrogenase/acetyl-CoA synthase, catalyzes the reactions from CO2 to CO and from CO2 to a methyl group, and then to generate acetyl-CoA. (iii) The 3-hydroxypropionate bicycle is found in some green non-sulphur bacteria of the family Chloroflexaceae. In one complete turn of this bicycle, three molecules of bicarbonate are converted into one molecule of pyruvate. In addition, this bicycle provides the secondary benefit of useful intermediates for biosynthesis: acetyl-CoA, glyoxylate, and succinyl-CoA. (iv) The hydroxypropionate-hydroxybutyrate cycle is found in aerobic Crenarchaeota, Acidianus, Metallosphaera, and Sulfolobales. Some of the intermediates and the carboxylation reactions are the same as in the 3-hydroxypropionate bicycle. One complete turn of this cycle generates two molecules of acetyl-CoA, one of which is reutilized in the the cycle and the other is removed for cell material biosynthesis. (v) The dicarboxylate-hydroxybutyrate cycle was named after its intermediates: succinate (a kind of dicarboxylate) and hydroxybutyrate. This cycle has been found only in Ignicoccus hospitals, a strictly anaerobic hyperthermophilic archaea. Recent genome study suggests that this cycle may exist in Desulfurococcales (to which Ignicoccus belongs) and Thermoproteales (a taxon close to the origin of archaea). The first half of the cycle, from acetyl-CoA to succinate-CoA, corresponds to the reductive citric acid cycle and the latter half of the cycle, from succinate-CoA to two molecules of acetyl-CoA, corresponds to the hydroxypropionate-hydroxybutyrate cycle.

## Phosphate acetyltransferase-acetate kinase pathway, acetyl-CoA => acetate (module M00579, complete in this genome)
1) Acetyl-CoA <=> Acetyl phosphate. Acetyl-CoA + Orthophosphate <=> CoA + Acetyl phosphate (R00230, EC 2.3.1.8). Catalysed by phosphate acetyltransferase: IX92_04525; phosphate acetyltransferase: IX92_04780.
2) Acetyl phosphate <=> Acetate. ATP + Acetate <=> ADP + Acetyl phosphate (R00315, EC 2.7.2.1). Catalysed by acetate kinase: IX92_04785, IX92_21395.

## Reductive citrate cycle (Arnon-Buchanan cycle) (module M00173, partly present)
1) Acetyl-CoA => Pyruvate. Reaction R01196 or R10866. No gene is listed for this step.
2) Pyruvate => Phosphoenolpyruvate. ATP + Pyruvate + H2O <=> AMP + Phosphoenolpyruvate + Orthophosphate (R00199, EC 2.7.9.2). Catalysed by pyruvate, water dikinase: IX92_23235.
3) Phosphoenolpyruvate => Oxaloacetate. Orthophosphate + Oxaloacetate <=> H2O + Phosphoenolpyruvate + CO2 (R00345, EC 4.1.1.31). Catalysed by phosphoenolpyruvate carboxylase: IX92_15015.
4) Oxaloacetate => (S)-Malate. (S)-Malate + NAD+ <=> Oxaloacetate + NADH + H+ (R00342, EC 1.1.1.37). Catalysed by malate dehydrogenase: IX92_01165.
5) (S)-Malate <=> Fumarate. (S)-Malate <=> Fumarate + H2O (R01082, EC 4.2.1.2). Catalysed by fumarate hydratase, class I: IX92_05540; fumarate hydratase, class II: aspA (IX92_18360).
6) Fumarate <=> Succinate. Quinone + Succinate <=> Hydroquinone + Fumarate (R02164, EC 1.3.5.1). Catalysed by succinate dehydrogenase flavoprotein subunit: sdhA (IX92_03210); succinate dehydrogenase iron-sulfur subunit: sdhB (IX92_03215); succinate dehydrogenase membrane anchor subunit: sdhD (IX92_03205); succinate dehydrogenase flavoprotein subunit: IX92_15050; succinate dehydrogenase iron-sulfur subunit: IX92_15055; succinate dehydrogenase subunit D: IX92_15065.
7) Succinate => Succinyl-CoA. ATP + Succinate + CoA <=> ADP + Orthophosphate + Succinyl-CoA (R00405, EC 6.2.1.5). Catalysed by succinyl-CoA synthetase alpha subunit: IX92_03235; succinyl-CoA synthetase beta subunit: sucC (IX92_03230).
8) Succinyl-CoA => 2-Oxoglutarate. Reaction R01197. No gene is listed for this step.
9) 2-Oxoglutarate => Isocitrate. Isocitrate + NADP+ <=> 2-Oxoglutarate + CO2 + NADPH + H+ (R00267, EC 1.1.1.42). Catalysed by isocitrate dehydrogenase: IX92_09985.
10) Isocitrate => cis-Aconitate. Isocitrate <=> cis-Aconitate + H2O (R01900, EC 4.2.1.3). Catalysed by aconitate hydratase 2 / 2-methylisocitrate dehydratase: IX92_12785.
11) cis-Aconitate => Citrate. Citrate <=> cis-Aconitate + H2O (R01325, EC 4.2.1.3). Catalysed by aconitate hydratase 2 / 2-methylisocitrate dehydratase: IX92_12785.
12) Citrate => (3S)-Citryl-CoA. Reaction R01322. No gene is listed for this step.
13) (3S)-Citryl-CoA => Oxaloacetate + Acetyl-CoA. Reaction R00354. No gene is listed for this step.

## Further reactions
* Acetyl-CoA => Malonyl-CoA. ATP + Acetyl-CoA + HCO3- <=> ADP + Orthophosphate + Malonyl-CoA (R00742, EC 6.4.1.2). Catalysed by acetyl-CoA carboxylase, biotin carboxylase subunit: IX92_14945; acetyl-CoA carboxylase carboxyl transferase subunit alpha: IX92_11825; acetyl-CoA carboxylase carboxyl transferase subunit beta: IX92_03650, IX92_08430; acetyl-CoA carboxylase biotin carboxyl carrier protein: IX92_14940.
* Acetoacetyl-CoA => Acetyl-CoA. 2 Acetyl-CoA <=> CoA + Acetoacetyl-CoA (R00238, EC 2.3.1.9). Catalysed by acetyl-CoA C-acetyltransferase: IX92_08975, IX92_19705, IX92_21220.
* Formate + Tetrahydrofolate => 10-Formyltetrahydrofolate. Tetrahydrofolate + Formate + ATP <=> ADP + Orthophosphate + 10-Formyltetrahydrofolate (R00943, EC 6.3.4.3). Catalysed by formate--tetrahydrofolate ligase: IX92_19450.
* 10-Formyltetrahydrofolate => 5,10-Methenyltetrahydrofolate. 5,10-Methenyltetrahydrofolate + H2O <=> 10-Formyltetrahydrofolate + H+ (R01655, EC 3.5.4.9). Catalysed by methylenetetrahydrofolate dehydrogenase (NADP+) / methenyltetrahydrofolate cyclohydrolase: IX92_03920.
* 5,10-Methenyltetrahydrofolate => 5,10-Methylenetetrahydrofolate. 5,10-Methylenetetrahydrofolate + NADP+ <=> 5,10-Methenyltetrahydrofolate + NADPH (R01220, EC 1.5.1.5). Catalysed by methylenetetrahydrofolate dehydrogenase (NADP+) / methenyltetrahydrofolate cyclohydrolase: IX92_03920.
* 5,10-Methylenetetrahydrofolate => 5-Methyltetrahydrofolate. 5-Methyltetrahydrofolate + NAD+ <=> 5,10-Methylenetetrahydrofolate + NADH + H+ (R07168, EC 1.5.1.54). Catalysed by methylenetetrahydrofolate reductase (NADH): metF (IX92_15125).
* Acetate => Acetyl-CoA. ATP + Acetate + CoA <=> AMP + Diphosphate + Acetyl-CoA (R00235, EC 6.2.1.1). Catalysed by acetyl-CoA synthetase: IX92_14930.

## Modules complete in this genome
* Phosphate acetyltransferase-acetate kinase pathway, acetyl-CoA => acetate (M00579)
